MapMan bin: Photosynthesis > photorespiration > glycerate kinase
Species: Digitaria exilis
Database: MapMan bin assignment (PLAZA 5.0)
Identifier: 1.3.7
Parent bin: Photosynthesis > photorespiration

Genes assigned to this bin (2):
- Dexi5B01G0023800
- Dexi5A01G0023610
